One subsystem of AGORA2 Brachyspira aalborgi PC3517II, a genome-scale metabolic model of Brachyspira aalborgi PC3517II, version 2.01: 9 reactions and 7 genes.

reaction | equation | compartment | EC | gene rule | PMID
acetyl-CoA C-acyltransferase (butanoyl-CoA) (r) | Acetyl-CoA + Butanoyl-CoA <-> 3-Oxohexanoyl-CoA + Coenzyme A | cytosol | 2.3.1.16 | Brachyspira_aalborgi_PC3517II__.RAST.CDS.1028 or Brachyspira_aalborgi_PC3517II__.RAST.CDS.1028 | -
acetyl-CoA C-acyltransferase (hexanoyl-CoA) (r) | Acetyl-CoA + Hexanoyl-CoA (n-C6:0CoA) <-> 3-Oxooctanoyl-CoA + Coenzyme A | cytosol | 2.3.1.16 | Brachyspira_aalborgi_PC3517II__.RAST.CDS.1028 | -
acetyl-CoA C-acyltransferase (octanoyl-CoA) (r) | Acetyl-CoA + Octanoyl-CoA (n-C8:0CoA) <-> 3-Oxodecanoyl-CoA + Coenzyme A | cytosol | 2.3.1.16 | Brachyspira_aalborgi_PC3517II__.RAST.CDS.1028 | -
acetyl-CoA C-acyltransferase (decanoyl-CoA) (r) | Acetyl-CoA + Decanoyl-CoA (n-C10:0CoA) <-> 3-Oxododecanoyl-CoA + Coenzyme A | cytosol | 2.3.1.16 | Brachyspira_aalborgi_PC3517II__.RAST.CDS.1028 | -
acetyl-CoA C-acyltransferase (dodecanoyl-CoA) (r) | Acetyl-CoA + Dodecanoyl-CoA (n-C12:0CoA) <-> 3-Oxotetradecanoyl-CoA + Coenzyme A | cytosol | 2.3.1.16 | Brachyspira_aalborgi_PC3517II__.RAST.CDS.1028 | -
acetyl-CoA C-acyltransferase (tetradecanoyl-CoA) (r) | Acetyl-CoA + Tetradecanoyl-CoA (n-C14:0CoA) <-> 3-oxopalmitoyl-CoA(4-) + Coenzyme A | cytosol | 2.3.1.16 | Brachyspira_aalborgi_PC3517II__.RAST.CDS.1028 | -
Acetyl Coenzyme A Carboxylase | Acetyl-CoA + ATP + Bicarbonate -> ADP + proton + Malonyl-CoA + hydrogenphosphate | cytosol | 6.4.1.2 | Brachyspira_aalborgi_PC3517II__.RAST.CDS.833 | -
Malonyl Coenzyme A-Acp Transacylase | acyl carrier protein + Malonyl-CoA <-> Coenzyme A + Malonyl-[acyl-carrier protein] | cytosol | 2.3.1.85 | Brachyspira_aalborgi_PC3517II__.RAST.CDS.2110 | -
Acetyl Coenzyme A Acp Transacylase | acyl carrier protein + Acetyl-CoA <-> Acetyl-ACP + Coenzyme A | cytosol | 2.3.1.38 | (Brachyspira_aalborgi_PC3517II__.RAST.CDS.697 or Brachyspira_aalborgi_PC3517II__.RAST.CDS.2138 or Brachyspira_aalborgi_PC3517II__.RAST.CDS.1018) and Brachyspira_aalborgi_PC3517II__.RAST.CDS.352 | -

Subsystem: Fatty acid oxidation